Pentose phosphate pathway - Pseudomonas tolaasii
KEGG pathway ptol00030
Organism: Pseudomonas tolaasii (Prokaryotes > Bacteria > other Gammaproteobacteria > Pseudomonas)
The steps and any description are KEGG's general ones. This genome's genes are matched to them by orthology.
Only part of this genome's gene assignments is listed here.
Class: Metabolism > Carbohydrate metabolism

[Pentose phosphate pathway, non-oxidative phase, fructose-6P => ribose-5P (module M00007, complete in this genome)]
1. D-Fructose 6-phosphate + D-Glyceraldehyde 3-phosphate <=> D-Erythrose 4-phosphate + D-Xylulose 5-phosphate (R01067, EC 2.2.1.1). Catalysed by transketolase: I7845_11205.
2. D-Erythrose 4-phosphate + D-Fructose 6-phosphate <=> Sedoheptulose 7-phosphate + D-Glyceraldehyde 3-phosphate. Sedoheptulose 7-phosphate + D-Glyceraldehyde 3-phosphate <=> D-Erythrose 4-phosphate + D-Fructose 6-phosphate (R08575, EC 2.2.1.2). Catalysed by transaldolase: tal (I7845_07830), tal (I7845_11160).
3. Sedoheptulose 7-phosphate + D-Glyceraldehyde 3-phosphate <=> D-Ribose 5-phosphate + D-Xylulose 5-phosphate (R01641, EC 2.2.1.1). Catalysed by transketolase: I7845_11205.
4. D-Xylulose 5-phosphate <=> D-Ribulose 5-phosphate. D-Ribulose 5-phosphate <=> D-Xylulose 5-phosphate (R01529, EC 5.1.3.1). Catalysed by ribulose-phosphate 3-epimerase: rpe (I7845_26175).
5. D-Ribulose 5-phosphate <=> D-Ribose 5-phosphate. D-Ribose 5-phosphate <=> D-Ribulose 5-phosphate (R01056, EC 5.3.1.6). Catalysed by ribose 5-phosphate isomerase A: rpiA (I7845_27375), rpiA (I7845_27455); ribose 5-phosphate isomerase B: rpiB (I7845_12460).

[Pentose phosphate pathway (Pentose phosphate cycle) (module M00004, partly present)]
1. beta-D-Glucose 6-phosphate => D-Glucono-1,5-lactone 6-phosphate. Reaction R02736 or R10907.
2. D-Glucono-1,5-lactone 6-phosphate => 6-Phospho-D-gluconate. D-Glucono-1,5-lactone 6-phosphate + H2O <=> 6-Phospho-D-gluconate (R02035, EC 3.1.1.31). Catalysed by 6-phosphogluconolactonase: pgl (I7845_22680).
3. 6-Phospho-D-gluconate => D-Ribulose 5-phosphate. 6-Phospho-D-gluconate + NADP+ <=> D-Ribulose 5-phosphate + CO2 + NADPH + H+ (R01528, EC 1.1.1.44). Catalysed by 6-phosphogluconate dehydrogenase: gnd (I7845_12015). Alternatively: 6-Phospho-D-gluconate + NAD+ <=> D-Ribulose 5-phosphate + CO2 + NADH + H+ (R10221, EC 1.1.1.343). Catalysed by 6-phosphogluconate dehydrogenase: gnd.
4. D-Ribulose 5-phosphate <=> D-Xylulose 5-phosphate. Reaction R01529 (rpe), as in step 4 of module M00007.
5. From the product of step 3: D-Ribulose 5-phosphate <=> D-Ribose 5-phosphate. Reaction R01056 (rpiA, rpiB), as in step 5 of module M00007.
6. D-Ribose 5-phosphate + D-Xylulose 5-phosphate <=> Sedoheptulose 7-phosphate + D-Glyceraldehyde 3-phosphate. Reaction R01641 (I7845_11205), as in step 3 of module M00007.
7. Sedoheptulose 7-phosphate + D-Glyceraldehyde 3-phosphate <=> D-Erythrose 4-phosphate + D-Fructose 6-phosphate. Reaction R08575 (tal), as in step 2 of module M00007.
8. D-Erythrose 4-phosphate + D-Xylulose 5-phosphate <=> D-Fructose 6-phosphate + D-Glyceraldehyde 3-phosphate. Reaction R01067 (I7845_11205), as in step 1 of module M00007.
9. D-Fructose 6-phosphate <=> alpha-D-Glucose 6-phosphate. alpha-D-Glucose 6-phosphate <=> D-Fructose 6-phosphate (R13199, EC 5.3.1.9). Catalysed by glucose-6-phosphate isomerase: pgi (I7845_24725).
10. alpha-D-Glucose 6-phosphate <=> beta-D-Glucose 6-phosphate (R02739, EC 5.3.1.9). Catalysed by glucose-6-phosphate isomerase: pgi.

[Further reactions]
D-Fructose 1,6-bisphosphate <=> D-Glyceraldehyde 3-phosphate. D-Fructose 1,6-bisphosphate <=> Glycerone phosphate + D-Glyceraldehyde 3-phosphate (R01068, EC 4.1.2.13). Catalysed by fructose-bisphosphate aldolase, class II: fba (I7845_26835).
D-Ribose 5-phosphate <=> 5-Phospho-alpha-D-ribose 1-diphosphate. ATP + D-Ribose 5-phosphate <=> AMP + 5-Phospho-alpha-D-ribose 1-diphosphate (R01049, EC 2.7.6.1). Catalysed by ribose-phosphate pyrophosphokinase: I7845_03765.
D-Glyceraldehyde 3-phosphate => 3-Phospho-D-glycerate. D-Glyceraldehyde 3-phosphate + NADP+ + H2O <=> 3-Phospho-D-glycerate + NADPH + H+ (R01058, EC 1.2.1.9). Catalysed by glyceraldehyde-3-phosphate dehydrogenase (NADP+): I7845_18110.
D-Fructose 1,6-bisphosphate => D-Fructose 6-phosphate. D-Fructose 1,6-bisphosphate + H2O <=> D-Fructose 6-phosphate + Orthophosphate (R00762, EC 3.1.3.11). Catalysed by fructose-1,6-bisphosphatase I: I7845_01830.
alpha-D-Glucose 6-phosphate <=> beta-D-Fructose 6-phosphate (R02740, EC 5.3.1.9). Catalysed by glucose-6-phosphate isomerase: pgi.
D-Gluconic acid <=> 2-Keto-D-gluconic acid. D-Gluconic acid + NADP+ <=> 2-Keto-D-gluconic acid + NADPH + H+ (R01739, EC 1.1.1.215). Catalysed by glyoxylate/hydroxypyruvate/2-ketogluconate reductase: I7845_04930.
2-Keto-D-gluconic acid => 6-Phospho-2-dehydro-D-gluconate. ATP + 2-Keto-D-gluconic acid <=> ADP + 6-Phospho-2-dehydro-D-gluconate (R02658, EC 2.7.1.13). Catalysed by dehydrogluconokinase: I7845_12135.
D-Gluconic acid => 2-Keto-D-gluconic acid. D-Gluconic acid + FAD <=> 2-Keto-D-gluconic acid + FADH2 (R01741, EC 1.1.99.3). Catalysed by gluconate 2-dehydrogenase alpha chain: I7845_00265.
D-Glycerate => 2-Phospho-D-glycerate. D-Glycerate + ATP <=> 2-Phospho-D-glycerate + ADP (R08572, EC 2.7.1.165). Catalysed by glycerate 2-kinase: I7845_10225.
D-Ribose <=> D-Ribose 5-phosphate. ATP + D-Ribose <=> ADP + D-Ribose 5-phosphate (R01051, EC 2.7.1.15). Catalysed by ribokinase: rbsK (I7845_18980).
alpha-D-Ribose 1-phosphate <=> D-Ribose 5-phosphate (R01057, EC 5.4.2.2). Catalysed by phosphoglucomutase: I7845_15375; phosphomannomutase / phosphoglucomutase: I7845_28220.
2-Amino-2-deoxy-D-gluconate => 2-Dehydro-3-deoxy-D-gluconate. 2-Amino-2-deoxy-D-gluconate <=> 2-Dehydro-3-deoxy-D-gluconate + Ammonia (R01544, EC 4.3.1.9). Catalysed by glucosaminate ammonia-lyase: trxB (I7845_24265).
Deoxyribose <=> 2-Deoxy-D-ribose 5-phosphate. 2-Deoxy-D-ribose 5-phosphate + ADP <=> Deoxyribose + ATP (R02750, EC 2.7.1.15). Catalysed by ribokinase: rbsK.
D-Ribose 1,5-bisphosphate => 5-Phospho-alpha-D-ribose 1-diphosphate. D-Ribose 1,5-bisphosphate + ATP <=> 5-Phospho-alpha-D-ribose 1-diphosphate + ADP (R06836, EC 2.7.4.23). Catalysed by ribose 1,5-bisphosphokinase: phnN (I7845_08705).

[Modules complete in this genome]
PRPP biosynthesis, ribose-5P => PRPP (M00005)
Pentose phosphate pathway, non-oxidative phase, fructose-6P => ribose-5P (M00007)
Entner-Doudoroff pathway, glucose-6P => glyceraldehyde-3P + pyruvate (M00008)
